MapMan bin: RNA processing > RNA modification > tRNA methylation > tRNA cytidine-methyltransferase (TRM4)
Species: Zostera marina
Database: MapMan bin assignment (PLAZA 5.0)
Identifier: 16.5.7.9
Parent bin: RNA processing > RNA modification > tRNA methylation

Genes assigned to this bin (1):
- Zosma06g04360
